# IL2RA
Organism: Homo sapiens
Evidence: text mining, prediction, high-throughput screens or automatic expansion of pathway diagrams; not curated as such by hand
Identifier: P01589
Protein name: Interleukin-2 receptor subunit alpha

Text-mined or predicted regulation:
1. NFATC2 (Nuclear factor of activated T-cells, cytoplasmic 2) induces transcription of IL2RA [ExTRI; PMID 17463169, 9763616]
2. PRDM1 (PR domain zinc finger protein 1) induces transcription of IL2RA [ExTRI, GEREDB; PMID 17182561, 24120360]
3. AIRE (Autoimmune regulator) induces transcription of IL2RA [ExTRI; PMID 21913832]
4. ARID1B (AT-rich interactive domain-containing protein 1B) induces transcription of IL2RA [ExTRI; PMID 16034085]
5. BHLHE40 (Class E basic helix-loop-helix protein 40) induces transcription of IL2RA [GEREDB; PMID 21057086]
6. BHLHE41 (Class E basic helix-loop-helix protein 41) induces transcription of IL2RA [GEREDB; PMID 19880450]
7. HLX (H2.0-like homeobox protein) induces transcription of IL2RA [ExTRI; PMID 1349016]
8. HMGA1 (High mobility group protein HMG-I/HMG-Y) induces transcription of IL2RA [ExTRI, IntAct, DoRothEA confidence D; PMID 7862168]
9. IKZF2 (Zinc finger protein Helios) induces transcription of IL2RA [ExTRI; PMID 20226531]
10. IRF1 (Interferon regulatory factor 1) induces transcription of IL2RA [ExTRI; PMID 18641303]
11. KLF2 (Krueppel-like factor 2) induces transcription of IL2RA [ExTRI; PMID 19602726]
12. LHX8 (LIM/homeobox protein Lhx8) induces transcription of IL2RA [ExTRI; PMID 3139753]
13. MYB (Transcriptional activator Myb) induces transcription of IL2RA [ExTRI; PMID 1349016]
14. NR1I2 (Nuclear receptor subfamily 1 group I member 2) represses transcription of IL2RA [GEREDB; PMID 20173028]
15. TBP (TATA-box-binding protein) induces transcription of IL2RA [ExTRI; PMID 17336441]
16. VDR (Vitamin D3 receptor) induces transcription of IL2RA [ExTRI; PMID 17959935]
17. Transcription factors without a cited paper, each regulates transcription of IL2RA: CTCF, ETS1, FOXA1, GATA2 [PAZAR, DoRothEA confidence D]; E2F4 [RegNetwork, TRED, DoRothEA confidence D]; TBX21 [ReMap, DoRothEA confidence D]